A KEGG organism pathway
Organism: Ruania alkalisoli (Prokaryotes > Bacteria > Actinomycetota > Ruania)
Projected from a reference pathway through KEGG orthologs, so not all of it need apply to this organism.

Reaction sequence 1
1) D-Galactose <=> alpha-D-Galactose (R10619, EC 5.1.3.3). Catalysed by aldose 1-epimerase: IM660_16665, IM660_13460.
2) alpha-D-Galactose => alpha-D-Galactose 1-phosphate. ATP + alpha-D-Galactose <=> ADP + alpha-D-Galactose 1-phosphate (R01092, EC 2.7.1.6). Catalysed by galactokinase: galK (IM660_05490).
3) alpha-D-Galactose 1-phosphate + UDP-glucose <=> UDP-alpha-D-galactose + D-Glucose 1-phosphate. UDP-glucose + alpha-D-Galactose 1-phosphate <=> D-Glucose 1-phosphate + UDP-alpha-D-galactose (R00955, EC 2.7.7.12). Catalysed by UDPglucose--hexose-1-phosphate uridylyltransferase: galT (IM660_05495).
4) UDP-alpha-D-galactose <=> UDP-glucose. UDP-glucose <=> UDP-alpha-D-galactose (R00291, EC 5.1.3.2). Catalysed by UDP-glucose 4-epimerase: galE (IM660_16530), galE (IM660_07275).

Reaction sequence 2
1) D-Galactonate => 2-Dehydro-3-deoxy-D-galactonate. D-Galactonate <=> 2-Dehydro-3-deoxy-D-galactonate + H2O (R03033, EC 4.2.1.6). Catalysed by galactonate dehydratase: dgoD (IM660_19285), dgoD (IM660_04745), dgoD (IM660_05910).
2) 2-Dehydro-3-deoxy-D-galactonate => 2-Dehydro-3-deoxy-6-phospho-D-galactonate. ATP + 2-Dehydro-3-deoxy-D-galactonate <=> ADP + 2-Dehydro-3-deoxy-6-phospho-D-galactonate (R03387, EC 2.7.1.58). Catalysed by 2-dehydro-3-deoxygalactonokinase: IM660_01240.
3) 2-Dehydro-3-deoxy-6-phospho-D-galactonate => D-Glyceraldehyde 3-phosphate. 2-Dehydro-3-deoxy-6-phospho-D-galactonate <=> Pyruvate + D-Glyceraldehyde 3-phosphate (R01064, EC 4.1.2.21). Catalysed by 2-dehydro-3-deoxyphosphogalactonate aldolase: IM660_01235.
4) D-Glyceraldehyde 3-phosphate => 3-Phospho-D-glyceroyl phosphate. D-Glyceraldehyde 3-phosphate + Orthophosphate + NAD+ <=> 3-Phospho-D-glyceroyl phosphate + NADH + H+ (R01061, EC 1.2.1.12). Catalysed by glyceraldehyde 3-phosphate dehydrogenase (phosphorylating): gap (IM660_09100).
5) 3-Phospho-D-glyceroyl phosphate => 3-Phospho-D-glycerate. ATP + 3-Phospho-D-glycerate <=> ADP + 3-Phospho-D-glyceroyl phosphate (R01512, EC 2.7.2.3). Catalysed by phosphoglycerate kinase: IM660_09105.

Further reactions
* D-Tagatose 6-phosphate <=> D-Tagatose 1,6-bisphosphate. D-Tagatose 6-phosphate + ATP <=> D-Tagatose 1,6-bisphosphate + ADP (R03236, EC 2.7.1.11). Catalysed by ATP-dependent phosphofructokinase / diphosphate-dependent phosphofructokinase: IM660_10830.
* Lactose => alpha-D-Glucose + D-Galactose. Lactose + H2O <=> alpha-D-Glucose + D-Galactose (R01678, EC 3.2.1.23). Catalysed by beta-galactosidase: IM660_14930, IM660_18365; evolved beta-galactosidase subunit alpha: IM660_01680; evolved beta-galactosidase subunit beta: IM660_01685.
* alpha-D-Glucose <=> alpha-D-Glucose 6-phosphate. ATP + alpha-D-Glucose <=> ADP + alpha-D-Glucose 6-phosphate (R01786, EC 2.7.1.2). Catalysed by glucokinase: IM660_04240, IM660_08565, IM660_19465.
* Galactan => D-Galactose. Galactan + H2O <=> D-Galactose + Galactan (R01105, EC 3.2.1.23). Catalysed by beta-galactosidase: IM660_14930, IM660_18365; beta-galactosidase: IM660_02060, IM660_03575, IM660_04865, IM660_13320.
* alpha-D-Galactosyl-(1->3)-1D-myo-inositol <=> D-Galactose + myo-Inositol. alpha-D-Galactosyl-(1->3)-1D-myo-inositol + H2O <=> myo-Inositol + D-Galactose (R01194, EC 3.2.1.22). Catalysed by alpha-galactosidase: melA (IM660_11755); alpha-galactosidase: IM660_12630, IM660_13020.
* Raffinose => Sucrose. Raffinose + H2O <=> D-Galactose + Sucrose (R01103, EC 3.2.1.22). Catalysed by alpha-galactosidase: melA; alpha-galactosidase: IM660_12630, IM660_13020.
* Sucrose => D-Glucose + D-Fructose. Sucrose + H2O <=> D-Fructose + D-Glucose (R00801, EC 3.2.1.20, 3.2.1.26). Catalysed by alpha-glucosidase: IM660_01980, IM660_03145; beta-fructofuranosidase: IM660_18695, IM660_08535, IM660_11450.
* Raffinose => Melibiose. Raffinose + H2O <=> Melibiose + D-Fructose (R02410, EC 3.2.1.26). Catalysed by beta-fructofuranosidase: IM660_18695, IM660_08535, IM660_11450.
* Melibiose => D-Galactose + D-Glucose. Melibiose + H2O <=> D-Galactose + D-Glucose (R01101, EC 3.2.1.22). Catalysed by alpha-galactosidase: melA; alpha-galactosidase: IM660_12630, IM660_13020.
* Stachyose => D-Galactose + Raffinose. Stachyose + H2O <=> Raffinose + D-Galactose (R03634, EC 3.2.1.22). Catalysed by alpha-galactosidase: melA; alpha-galactosidase: IM660_12630, IM660_13020.
* Stachyose => D-Gal alpha 1->6D-Gal alpha 1->6D-Glucose. Stachyose + H2O <=> D-Gal alpha 1->6D-Gal alpha 1->6D-Glucose + D-Fructose (R03635, EC 3.2.1.26). Catalysed by beta-fructofuranosidase: IM660_18695, IM660_08535, IM660_11450.
* D-Gal alpha 1->6D-Gal alpha 1->6D-Glucose => Melibiose + D-Galactose. D-Gal alpha 1->6D-Gal alpha 1->6D-Glucose + H2O <=> D-Galactose + Melibiose (R05549, EC 3.2.1.22). Catalysed by alpha-galactosidase: melA; alpha-galactosidase: IM660_12630, IM660_13020.
* D-Glucose 1-phosphate <=> UDP-glucose. UTP + D-Glucose 1-phosphate <=> Diphosphate + UDP-glucose (R00289, EC 2.7.7.9). Catalysed by UTP--glucose-1-phosphate uridylyltransferase: IM660_04385.
* D-Glucose 1-phosphate <=> alpha-D-Glucose 6-phosphate (R00959, EC 5.4.2.2). Catalysed by phosphoglucomutase: IM660_02515.
* 3-beta-D-Galactosyl-sn-glycerol <=> Glycerol + D-Galactose. 3-beta-D-Galactosyl-sn-glycerol + H2O <=> D-Galactose + Glycerol (R01104, EC 3.2.1.22). Catalysed by alpha-galactosidase: melA; alpha-galactosidase: IM660_12630, IM660_13020.
* Epimelibiose <=> D-Mannose + D-Galactose. Epimelibiose + H2O <=> D-Mannose + D-Galactose (R01329, EC 3.2.1.22). Catalysed by alpha-galactosidase: melA; alpha-galactosidase: IM660_12630, IM660_13020.
* Melibiitol <=> D-Sorbitol + D-Galactose. Melibiitol + H2O <=> D-Sorbitol + D-Galactose (R02926, EC 3.2.1.22). Catalysed by alpha-galactosidase: melA; alpha-galactosidase: IM660_12630, IM660_13020.

Compounds on the reference map, across all species
UDP-glucose; D-Glucose; UDP-alpha-D-galactose; D-Fructose 6-phosphate; Sucrose; D-Fructose; D-Glucose 1-phosphate; Glycerone phosphate; Glycerol; D-Glyceraldehyde 3-phosphate; D-Galactose; myo-Inositol; D-Mannose; Lactose; alpha-D-Glucose; alpha-D-Galactose 1-phosphate; Raffinose; D-Glyceraldehyde; alpha-D-Glucose 6-phosphate; D-Sorbitol; D-Tagatose; D-Galactonate; alpha-D-Galactose; D-Tagatose 6-phosphate; D-Galactose 6-phosphate; N-Acetyl-D-galactosamine; 2-Dehydro-3-deoxy-D-galactonate; alpha-D-Galactosyl-(1->3)-1D-myo-inositol; 2-Dehydro-3-deoxy-6-phospho-D-galactonate; Stachyose; Galactitol; D-Galactosamine; D-Galactono-1,5-lactone; D-Galactono-1,4-lactone; UDP-alpha-D-galactofuranose; D-Tagatose 1,6-bisphosphate; Lactose 6'-phosphate; Melibiitol; Epimelibiose; 3-beta-D-Galactosyl-sn-glycerol; Melibiose; D-Gal alpha 1->6D-Gal alpha 1->6D-Glucose; Galactan; Galactitol 1-phosphate; N-Acetyl-D-galactosamine 6-phosphate; D-Galactosamine 6-phosphate

The pathway described above: Galactose metabolism - Ruania alkalisoli
KEGG pathway halt00052
Class: Metabolism > Carbohydrate metabolism

Modules complete in this genome
* Galactonate degradation, De Ley-Doudoroff pathway, galactonate => glycerate-3P (M00552)
* Galactose degradation, Leloir pathway, galactose => alpha-D-glucose-1P (M00632)
* UDP-Gal biosynthesis, Gal => UDP-Gal (M00554)

Related pathways
* Glycolysis / Gluconeogenesis; Pentose phosphate pathway; Pentose and glucuronate interconversions; Fructose and mannose metabolism; Amino sugar and nucleotide sugar metabolism
